AGORA2 Serratia marcescens subsp marcescens Db11: Vitamin B6 metabolism
Organism: Serratia marcescens subsp marcescens Db11
14 reactions and 18 genes.

reaction | equation | compartment | EC | gene rule | PMID
E4PD: Erythrose 4-phosphate dehydrogenase | D-Erythrose 4-phosphate + H2O + NAD+ <-> 4-Phospho-D-erythronate + 2 H+ + NADH | cytosol | 1.2.1.72 | 615.1.peg.1438 or 615.1.peg.978 | -
PERD: Erythronate 4-phosphate (4per) dehydrogenase | 4-Phospho-D-erythronate + NAD+ <-> H+ + NADH + 2-Oxo-3-hydroxy-4-phosphobutanoate | cytosol | 1.1.1.290 | 615.1.peg.2402 or 615.1.peg.2466 or 615.1.peg.3116 or 615.1.peg.5176 | -
OHPBAT: O-Phospho-4-hydroxy-L-threonine:2-oxoglutarate aminotransferase | L-glutamate + 2-Oxo-3-hydroxy-4-phosphobutanoate <-> 2-Oxoglutarate + O-Phospho-4-hydroxy-L-threonine | cytosol | 2.6.1.52 | 615.1.peg.4089 | -
4HTHRS: 4-Hydroxy-L-threonine synthase | H2O + O-Phospho-4-hydroxy-L-threonine -> 4-Hydroxy-L-threonine + phosphate | cytosol | 4.2.3.1 | g.245248.CDS.334 | -
PDX5PS: Pyridoxine 5-phosphate synthase | 1-deoxy-D-xylulose 5-phosphate + NAD+ + O-Phospho-4-hydroxy-L-threonine -> CO2 + 2 H2O + H+ + NADH + Pyridoxine 5-phosphate + phosphate | cytosol | 2.6.99.2 | 615.1.peg.2725 | -
PDX5PO: Pyridoxine 5-Phosphate Oxidase | O2 + Pyridoxine 5-phosphate -> Hydrogen peroxide + Pyridoxal 5-phosphate | cytosol | 1.4.3.5 | g.245248.CDS.1413 | -
PDX5PO2: pyridoxine 5-phosphate oxidase (anaerboic | NAD+ + Pyridoxine 5-phosphate -> H+ + NADH + Pyridoxal 5-phosphate | cytosol | 1.4.3.5 | 615.1.peg.397 | -
PHTHRDH: NAD-dependent threonine 4-phosphate dehydrogenase | NAD+ + O-Phospho-4-hydroxy-L-threonine <-> 2-Amino-3-oxo-4-phosphonooxybutyrate + H+ + NADH | cytosol | 1.1.1.262 | g.245248.CDS.689 or g.245248.CDS.689 | -
AMOPBHL: 4-hydroxythreonine-4-phosphate dehydrogenase | 2-Amino-3-oxo-4-phosphonooxybutyrate + H+ -> 3-Amino-2-oxopropyl phosphate + CO2 | cytosol | 1.1.1.262 | g.245248.CDS.689 | -
PDX5PSYN: pyridoxine 5-phosphate synthase | 3-Amino-2-oxopropyl phosphate + 1-deoxy-D-xylulose 5-phosphate -> 2 H2O + H+ + Pyridoxine 5-phosphate + phosphate | cytosol | 2.6.99.2 | g.245248.CDS.3258 | -
PYDAMK: Pyridoxamine Kinase | ATP + Pyridoxamine -> ADP + H+ + Pyridoxamine 5-phosphate | cytosol | 2.7.1.35 | (g.245248.CDS.1432 or g.245248.CDS.1792) or g.245248.CDS.713 | -
PYAM5POr: Pyridoxamine 5-Phosphate Oxidase | H2O + O2 + Pyridoxamine 5-phosphate -> Hydrogen peroxide + Ammonium + Pyridoxal 5-phosphate | cytosol | 1.4.3.5 | 615.1.peg.397 | -
PYDXK: Pyridoxal Kinase | ATP + Pyridoxal -> ADP + H+ + Pyridoxal 5-phosphate | cytosol | 2.7.1.35 | 615.1.peg.401 or 615.1.peg.767 | -
PYDXNK: Pyridoxine Kinase | ATP + Pyridoxine -> ADP + H+ + Pyridoxine 5-phosphate | cytosol | 2.7.1.35 | (g.245248.CDS.1432 or g.245248.CDS.1792) or g.245248.CDS.713 | -